β-caryophyllene biosynthesis

Organism: Zea mays Tzi8
Source: MaizeGDB_E2P2_Tzi8 E2P2 pathway table (computationally predicted pathway/genome database)

Identifier: PWY-6275
Pathway class: Sesquiterpenoid Biosynthesis
Linked pathways: (2E,6E)-farnesyl diphosphate -> trans, trans-farnesyl diphosphate biosynthesis
Evidence in the reference record: experimental
References: PMID 18574142

Summary (from the reference record of this pathway):
beta-caryophyllene is bicyclic sesquiterpenoid found in the essential oils of Cannabis sativa, Clove and rosemary. The beta-caryophyllene is the first dietary cannabinoid approved by FDA. It selectively binds to the cannabinoid receptor type 1 (CB1) and (CB2). It is used in the treatment regimens of inflamation, pain, osteoporosis and atheroscelerosis [PMID 18574142]. (E)-BCP is identified as a functional nonpsychoactive CB2 receptor ligand in foodstuff and as a macrocyclic antiinflammatory cannabinoid in Cannabis [PMID 18574142]. As a component of clove oil extracted from syzigium, used in herbal medicine to treat pain, it is shown to posses aneasthetic activity [PMID 11482764]. Since it is extensively used as a fragrance chemical in food and cosmetics, its allergen potential was evaluated and shown that it rapidly oxidizes upon exposure to air and the caryophyllene oxide can be a mild skin allergen [PMID 16226832]. The enzyme that catalyzes the cyclization of FPP to form beta-caryophyllene has been characterized from a number of plant species included maize where it has been shown that this trait was lost and regained during cycles of domestication [PMID 18296628].

Steps:
1. (2E,6E)-farnesyl diphosphate => (-)-β-elemene + diphosphate (EC 4.2.3; RXN-8432)
   no enzyme is linked to this step in the database
2. (2E,6E)-farnesyl diphosphate => α-humulene + diphosphate (EC 4.2.3.104; RXN-8415)
   enzyme: alpha-humulene synthase, encoded by Zm00042ab017320, Zm00042ab017680, Zm00042ab020180, Zm00042ab020190, Zm00042ab042580, Zm00042ab278740, Zm00042ab291150, Zm00042ab434120
3. (2E,6E)-farnesyl diphosphate => (-)-β-caryophyllene + diphosphate (EC 4.2.3.57; RXN-8414)
   enzyme: (-)-beta-caryophyllene synthase, encoded by Zm00042ab017320, Zm00042ab017680, Zm00042ab020180, Zm00042ab020190, Zm00042ab042580, Zm00042ab278740, Zm00042ab291150, Zm00042ab434120, Zm00042ab436990, Zm00042ab437000
   follows step 1

Genes (10): Zm00042ab017320, Zm00042ab017680, Zm00042ab020180, Zm00042ab020190, Zm00042ab042580, Zm00042ab278740, Zm00042ab291150, Zm00042ab434120, Zm00042ab436990, Zm00042ab437000
